DTTP biosynthesis in Actinophytocola oryzae

Class: Pyrimidine metabolism. Proteins placed by automatic annotation (unreviewed entries).

Member: thymidylate synthase (FAD) (EC 2.1.1.148). Genes: thyX (CLV71_111318, A0A4R7VBQ1)
  dUMP + (6R)-5,10-methylene-5,6,7,8-tetrahydrofolate + NADPH + H(+) = dTMP + (6S)-5,6,7,8-tetrahydrofolate + NADP(+) [RHEA:29043]
